Pyruvate fermentation to lactate in Xylanimonas oleitrophica

Class: Fermentation. Proteins placed by automatic annotation (unreviewed entries).

Sub-pathway: (S)-lactate from pyruvate
Step 1 of 1: L-lactate dehydrogenase (EC 1.1.1.27). Genes: ldh (DNL40_03445, A0A2W5X4K5)
  (S)-lactate + NAD(+) = pyruvate + NADH + H(+) [RHEA:23444]
